Organism: Rubrivivax rivuli. Proteins placed by automatic annotation (unreviewed entries).

Member: 3-hydroxyacyl-CoA dehydrogenase (EC 1.1.1.35). Genes: EOE66_14775 (A0A437RF40), EOE66_05975 (A0A437RKH6)
  a (3S)-3-hydroxyacyl-CoA + NAD(+) = a 3-oxoacyl-CoA + NADH + H(+) [RHEA:22432]

Pathway: fatty acid beta-oxidation (lipid metabolism) in Rubrivivax rivuli.
